L-rhamnose degradation in Liquorilactobacillus ghanensis DSM 18630

Class: Carbohydrate degradation. Proteins placed by automatic annotation (unreviewed entries).

Sub-pathway: glycerone phosphate from L-rhamnose
Step 1 of 3: L-rhamnose isomerase (EC 5.3.1.14). Genes: rhaA (FC89_GL001101, A0A0R1VLM5)
  L-rhamnopyranose = L-rhamnulose [RHEA:23160]
Step 2 of 3: rhamnulokinase (EC 2.7.1.5). Genes: rhaB (FC89_GL001099, A0A0R1VTG7)
  L-rhamnulose + ATP = L-rhamnulose 1-phosphate + ADP + H(+) [RHEA:20117]
Step 3 of 3: rhamnulose-1-phosphate aldolase (EC 4.1.2.19). Genes: rhaD (FC89_GL001102, A0A0R1VU54)
  L-rhamnulose 1-phosphate = (S)-lactaldehyde + dihydroxyacetone phosphate [RHEA:19689]
